MapMan bin: RNA processing > organelle machinery > pre-mRNA splicing > plastidial RNA splicing > splicing factor (HPE1)
Species: Eucalyptus grandis
Database: MapMan bin assignment (PLAZA 5.0)
Identifier: 16.11.4.1.6
Parent bin: RNA processing > organelle machinery > pre-mRNA splicing > plastidial RNA splicing

Genes assigned to this bin (1):
- LOC104432922 (uncharacterized LOC104432922)
